# Protein biosynthesis > ribosome biogenesis > large ribosomal subunit (LSU) > LSU processome > pre-60S ribosomal subunit nuclear assembly > PES-BOP1-WDR12 (PeBoW) complex > component WDR12

Organism: Salvia bowleyana
Source: MapMan bin assignment (PLAZA 5.0)

Genes assigned to this bin (3):
- SalBow1G3414
- SalBow1G5707
- SalBow5G5336

Identifier: 17.1.2.2.1.10.3
Parent bin: Protein biosynthesis > ribosome biogenesis > large ribosomal subunit (LSU) > LSU processome > pre-60S ribosomal subunit nuclear assembly > PES-BOP1-WDR12 (PeBoW) complex
